dTDP-alpha-D-mycaminose biosynthesis in Hypericibacter adhaerens
Subsystem of Hypericibacter-adhaerens (paromita98/RECONSTRUCTION-OF-GENOME-SCALE-METABOLIC-MODEL), a genome-scale metabolic model of Hypericibacter adhaerens. It holds 3 reactions and 3 genes.

1. dTTP:alpha-D-glucose-1-phosphate thymidylyltransferase (rxn01675_c0), EC 2.7.7.24
   Glucose-1-phosphate + TTP <=> PPi + dTDPglucose  (cytosol)
   Genes: NZ_CP042582_1_1712853_1712005

2. dTDPglucose 4,6-hydro-lyase (rxn01997_c0), EC 4.2.1.46
   dTDPglucose => H2O + dTDP-4-oxo-6-deoxy-D-glucose  (cytosol)
   Genes: NZ_CP042582_1_1714896_1713847

3. dTDP-3-amino-3,6-dideoxy-alpha-D-glucopyranose:2-oxoglutarate aminotransferase (rxn04285_c0), EC 2.6.1.89
   L-Glutamate + dTDP-3-oxo-6-deoxy-D-glucose <=> 2-Oxoglutarate + dTDP-3-amino-3,6-dideoxy-D-glucose  (cytosol)
   Genes: NZ_CP042582_1_2297087_2298133